Roseovarius mucosus SMR3

Carbohydrate-active enzymes of this genome, by CAZy family (locus or protein name [GenBank protein]).
Taxonomy ID: 215743
Lineage: cellular organisms; Bacteria; Pseudomonadati; Pseudomonadota; Alphaproteobacteria; Rhodobacterales; Roseobacteraceae; Roseovarius
Glycoside Hydrolases (GH) in 19 proteins; GlycosylTransferases (GT) in 48 proteins; Carbohydrate Esterases (CE) in 1 proteins; Carbohydrate-Binding Modules (CBM) in 4 proteins

GH3
  ROSMUCSMR3_00307 (NagZ) [ARE81813.1]
GH23
  ROSMUCSMR3_00252 (SlT) [ARE81761.1]
  ROSMUCSMR3_04081 (SlT) [ARE85524.1]
  ROSMUCSMR3_04076 [ARE85519.1]
  ROSMUCSMR3_01739 (SlT) [ARE83216.1]
  ROSMUCSMR3_01749 [ARE83226.1]
  ROSMUCSMR3_01366 (SlT) [ARE82859.1]
GH25
  ROSMUCSMR3_02527 (AcM) [ARE83996.1]
GH102
  ROSMUCSMR3_02147 (MltA) [ARE83620.1]
GH103
  ROSMUCSMR3_00621 (MltB) [ARE82124.1]
  ROSMUCSMR3_02608 (MltB) [ARE84077.1]
GH108
  ROSMUCSMR3_03511 [ARE84965.1]
  ROSMUCSMR3_03567 [ARE85021.1]
  ROSMUCSMR3_00546 [ARE82050.1]
GH186
  ROSMUCSMR3_02274 (MdoG) [ARE83745.1]
GHnc
  ROSMUCSMR3_03211 [ARE84674.1]
  ROSMUCSMR3_03087 [ARE84550.1]
  ROSMUCSMR3_01715 [ARE83192.1]
GT2
  ROSMUCSMR3_00333 (OpgH) [ARE81839.1]
  ROSMUCSMR3_01820 (EpsE) [ARE83297.1]
  ROSMUCSMR3_01822 (WfgD) [ARE83299.1]
  ROSMUCSMR3_02621 (MftF) [ARE84090.1]
  ROSMUCSMR3_02842 [ARE84309.1]
  ROSMUCSMR3_02656 (WbbL) [ARE84125.1]
  ROSMUCSMR3_02275 (OpgH) [ARE83746.1]
  ROSMUCSMR3_02515 (EpsH) [ARE83984.1]
  ROSMUCSMR3_03383 [ARE84844.1]
  ROSMUCSMR3_02659 (fragment) [ARE84128.1]
  ROSMUCSMR3_02095 (WfgD) [ARE83569.1]
  ROSMUCSMR3_01482 (WfgD) [ARE82967.1]
  ROSMUCSMR3_00497 [ARE82001.1]
  ROSMUCSMR3_03721 [ARE85171.1]
GT2+GT4
  ROSMUCSMR3_02316 [ARE83786.1]
GT2+GTnc
  ROSMUCSMR3_03400 (WbbL) [ARE84861.1]
GT4
  ROSMUCSMR3_00328 (MfpsA) [ARE81834.1]
  ROSMUCSMR3_02620 (BshA) [ARE84089.1]
  ROSMUCSMR3_03119 (PimA) [ARE84582.1]
  ROSMUCSMR3_03399 (MshA) [ARE84860.1]
  ROSMUCSMR3_02660 (BshA) [ARE84129.1]
  ROSMUCSMR3_03398 [ARE84859.1]
  ROSMUCSMR3_01261 (PimB) [ARE82755.1]
GT4+GT4
  ROSMUCSMR3_03405 (TuaH) [ARE84866.1]
GT14
  ROSMUCSMR3_01892 [ARE83368.1]
  ROSMUCSMR3_02278 [ARE83749.1]
GT25
  ROSMUCSMR3_02672 [ARE84141.1]
GT25+GH16
  ROSMUCSMR3_01383 (BglbB) [ARE82876.1]
GT26
  ROSMUCSMR3_02617 (TagA) [ARE84086.1]
GT28
  ROSMUCSMR3_01030 (MurG) [ARE82525.1]
GT30
  ROSMUCSMR3_02995 (WaaA) [ARE84460.1]
GT32
  ROSMUCSMR3_01728 [ARE83205.1]
GT51
  ROSMUCSMR3_00325 (MrcA) [ARE81831.1]
  ROSMUCSMR3_01346 (PbpG) [ARE82839.1]
  ROSMUCSMR3_02167 (MtgA) [ARE83640.1]
GT81
  ROSMUCSMR3_02716 (GpgS) [ARE84185.1]
GT107+GT107
  ROSMUCSMR3_01208 [ARE82702.1]
GT119
  ROSMUCSMR3_02753 (MrdB) [ARE84221.1]
  ROSMUCSMR3_01031 (FtsW) [ARE82526.1]
GTnc
  ROSMUCSMR3_02959 (GumI) [ARE84424.1]
  ROSMUCSMR3_01726 [ARE83203.1]
  ROSMUCSMR3_02279 [ARE83750.1]
  ROSMUCSMR3_02186 [ARE83658.1]
  ROSMUCSMR3_01725 [ARE83202.1]
  ROSMUCSMR3_03407 [ARE84868.1]
  ROSMUCSMR3_01727 [ARE83204.1]
CE4
  ROSMUCSMR3_02726 [ARE84195.1]
CBM50
  ROSMUCSMR3_00170 (NlpD) [ARE81681.1]
  ROSMUCSMR3_01001 [ARE82496.1]
  ROSMUCSMR3_03861 [ARE85309.1]
  ROSMUCSMR3_01066 [ARE82561.1]